(R)-pantothenate biosynthesis in Spiribacter salinus M19-40

Class: Cofactor biosynthesis. Proteins placed by automatic annotation (unreviewed entries).

Sub-pathway: (R)-pantoate from 3-methyl-2-oxobutanoate
Step 1 of 2: 3-methyl-2-oxobutanoate hydroxymethyltransferase (EC 2.1.2.11). Genes: panB (SPISAL_02675, R4V6G7)
  (6R)-5,10-methylene-5,6,7,8-tetrahydrofolate + 3-methyl-2-oxobutanoate + H2O = 2-dehydropantoate + (6S)-5,6,7,8-tetrahydrofolate [RHEA:11824]

Sub-pathway: beta-alanine from L-aspartate
Step 1 of 1: aspartate 1-decarboxylase (EC 4.1.1.11). Genes: panD (SPISAL_04970, R4VNF1)
  L-aspartate + H(+) = beta-alanine + CO2 [RHEA:19497]

Sub-pathway: (R)-pantothenate from (R)-pantoate and beta-alanine
Step 1 of 1: pantoate--beta-alanine ligase (AMP-forming) (EC 6.3.2.1). Genes: panC (SPISAL_02680, R4VEA6)
  (R)-pantoate + beta-alanine + ATP = (R)-pantothenate + AMP + diphosphate + H(+) [RHEA:10912]
